# Oxidative phosphorylation - Thermosynechococcus vestitus
KEGG pathway tel00190
Organism: Thermosynechococcus vestitus (Prokaryotes > Bacteria > Cyanobacteriota > Thermosynechococcus)
Genes are placed on KEGG's reference pathway by orthology. The organism may not use every step.
Class: Metabolism > Energy metabolism

## Reactions
* Succinate + Quinone => Fumarate + Hydroquinone. Quinone + Succinate <=> Hydroquinone + Fumarate (R02164, EC 1.3.5.1). Catalysed by succinate dehydrogenase flavoprotein subunit: tlr1377; succinate dehydrogenase iron-sulfur subunit: tlr1754; succinate dehydrogenase cytochrome b subunit: tlr0979.
* Ubiquinone + NADH + H+ => Ubiquinol + NAD+. Ubiquinone + NADH + H+ + 4 H+ <=> Ubiquinol + NAD+ + 4 H+ (R11945, EC 7.1.1.2). Catalysed by NAD(P)H-quinone oxidoreductase subunit 1: ndhA (tlr0667); NAD(P)H-quinone oxidoreductase subunit 2: ndhB (tll0045); NAD(P)H-quinone oxidoreductase subunit 3: ndhC (tlr1429); NAD(P)H-quinone oxidoreductase subunit 4: ndhD1 (tll0719), ndhD3 (tlr0905), ndhD2 (tlr1819), ndhD4 (tlr2125); NAD(P)H-quinone oxidoreductase subunit 4L: ndhE (tlr0670); NAD(P)H-quinone oxidoreductase subunit 5: ndhF1 (tll0720), ndhF3 (tlr0904), ndhF4 (tlr2124); NAD(P)H-quinone oxidoreductase subunit 6: ndhG (tlr0669); NAD(P)H-quinone oxidoreductase subunit H: ndhH (tlr1288); NAD(P)H-quinone oxidoreductase subunit I: ndhI (tlr0668); NAD(P)H-quinone oxidoreductase subunit J: ndhJ (tlr1430); NAD(P)H-quinone oxidoreductase subunit K: ndhK (tlr0705); NAD(P)H-quinone oxidoreductase subunit L: ndhL (tsr0706); NAD(P)H-quinone oxidoreductase subunit M: ORF_ID:tll0447 (tll0447); NAD(P)H-quinone oxidoreductase subunit N: ORF_ID:tlr1130 (tlr1130).

## Modules complete in this genome
* NAD(P)H:quinone oxidoreductase, chloroplasts and cyanobacteria (M00145)
* Cytochrome c oxidase, prokaryotes (M00155)
* F-type ATPase, prokaryotes and chloroplasts (M00157)
